EMBL GEMs Roseivivax jejudonensis CECT 8625: Cofactor and Prosthetic Group Biosynthesis
Organism: Roseivivax jejudonensis CECT 8625
116 reactions and 107 genes.
The model file names no subsystems; reactions are grouped by the subsystem or pathway that their identifiers have in BiGG, VMH, KEGG or MetaCyc, so a group may be only a fragment of its pathway.

- 4-amino-4-deoxychorismate -> 4-Aminobenzoate + H+ + Pyruvate in the cytosol. 4-aminobenzoate synthase (EC 4.1.3.38), encoded by WP_085791856.1.
- 4-Aminobenzoate + 6-hydroxymethyl-dihydropterin pyrophosphate -> Dihydropteroate + Diphosphate in the cytosol. Dihydropteroate synthase (EC 2.5.1.15), encoded by WP_085791354.1.
- ATP + Dihydropteroate + L-Glutamate -> ADP + 7,8-Dihydrofolate + H+ + Phosphate in the cytosol. Dihydrofolate synthase (EC 6.3.2.17), encoded by WP_085790455.1.
- 7,8-Dihydrofolate + H+ + NADPH <-> NADP+ + 5,6,7,8-Tetrahydrofolate in the cytosol. Dihydrofolate reductase (EC 1.5.1.3), no gene assigned.
- Glyceraldehyde 3-phosphate + H+ + Pyruvate -> CO2 + 1-deoxy-D-xylulose 5-phosphate in the cytosol. 1-deoxy-D-xylulose 5-phosphate synthase (EC 2.2.1.7), encoded by WP_085792627.1.
- 1-deoxy-D-xylulose 5-phosphate + H+ + NADPH -> 2-C-methyl-D-erythritol 4-phosphate + NADP+ in the cytosol. 1-deoxy-D-xylulose reductoisomerase (EC 1.1.1.267), encoded by WP_085791362.1.
- 2-C-methyl-D-erythritol 4-phosphate + CTP + H+ -> 4-(cytidine 5'-diphospho)-2-C-methyl-D-erythritol + Diphosphate in the cytosol. 2-C-methyl-D-erythritol 4-phosphate cytidylyltransferase (EC 2.7.7.60), encoded by WP_085791433.1.
- 4-(cytidine 5'-diphospho)-2-C-methyl-D-erythritol + ATP -> 2-phospho-4-(cytidine 5'-diphospho)-2-C-methyl-D-erythritol + ADP + H+ in the cytosol. 4-(cytidine 5'-diphospho)-2-C-methyl-D-erythritol kinase (EC 2.7.1.148), encoded by WP_085792831.1.
- 2-phospho-4-(cytidine 5'-diphospho)-2-C-methyl-D-erythritol -> 2-C-methyl-D-erythritol 2,4-cyclodiphosphate + CMP in the cytosol. 2-C-methyl-D-erythritol 2,4-cyclodiphosphate synthase (EC 4.6.1.12), encoded by WP_085791434.1.
- 2-C-methyl-D-erythritol 2,4-cyclodiphosphate + NADH -> 1-hydroxy-2-methyl-2-(E)-butenyl 4-diphosphate + H2O + NAD+ in the cytosol. 2C-methyl-D-erythritol 2,4 cyclodiphosphate dehydratase, encoded by WP_085790906.1.
- H+ + 1-hydroxy-2-methyl-2-(E)-butenyl 4-diphosphate + NADH -> Dimethylallyl diphosphate + H2O + NAD+ in the cytosol. 1-hydroxy-2-methyl-2-(E)-butenyl 4-diphosphate reductase (dmpp) (EC 1.17.1.2), encoded by WP_085790540.1 or WP_085792312.1.
- Dimethylallyl diphosphate + Isopentenyl diphosphate -> Geranyl diphosphate + Diphosphate in the cytosol. Dimethylallyltranstransferase (EC 2.5.1.1), encoded by WP_085792548.1 or WP_085792628.1 or WP_085792698.1.
- Geranyl diphosphate + Isopentenyl diphosphate -> Farnesyl diphosphate + Diphosphate in the cytosol. Geranyltranstransferase (EC 2.5.1.10), encoded by WP_085792521.1 or WP_085792548.1 or WP_085792628.1 or WP_085792698.1.
- Farnesyl diphosphate + H2O + Protoheme -> Heme O + Diphosphate in the cytosol. Heme O synthase (EC 2.5.1.-), encoded by WP_085792156.1.
- Farnesyl diphosphate + 5 Isopentenyl diphosphate -> All-trans-Octaprenyl diphosphate + 5 Diphosphate in the cytosol. Octaprenyl pyrophosphate synthase (EC 2.5.1.90), encoded by WP_085792698.1.
- 1,4-Dihydroxy-2-naphthoate + All-trans-Octaprenyl diphosphate -> 2-Demethylmenaquinone 8 + CO2 + H+ + Diphosphate in the cytosol. 1,4-dihydroxy-2-naphthoate octaprenyltransferase, no gene assigned.
- 2-Demethylmenaquinone 8 + S-Adenosyl-L-methionine -> S-Adenosyl-L-homocysteine + H+ + Menaquinone 8 in the cytosol. S-adenosylmethione:2-demethylmenaquinone methyltransferase, encoded by WP_085790236.1 or WP_085790484.1 or WP_085792942.1.
- Farnesyl diphosphate + 8 Isopentenyl diphosphate -> 8 Diphosphate + Undecaprenyl diphosphate in the cytosol. Undecaprenyl diphosphate synthase (EC 2.5.1, 2.5.1.31, 2.5.1.), encoded by WP_085791150.1.
- Isopentenyl diphosphate <-> Dimethylallyl diphosphate in the cytosol. Isopentenyl-diphosphate D-isomerase (EC 5.3.3.2), encoded by WP_085792595.1.
- H+ + 1-hydroxy-2-methyl-2-(E)-butenyl 4-diphosphate + NADH -> H2O + Isopentenyl diphosphate + NAD+ in the cytosol. 1-hydroxy-2-methyl-2-(E)-butenyl 4-diphosphate reductase (ipdp) (EC 1.17.1.2), encoded by WP_085790540.1 or WP_085792312.1.
- 1-deoxy-D-xylulose 5-phosphate + NAD+ + O-Phospho-4-hydroxy-L-threonine -> CO2 + H+ + 2 H2O + NADH + Pyridoxine 5'-phosphate + Phosphate in the cytosol. Pyridoxine 5'-phosphate synthase, no gene assigned.
- O2 + Pyridoxine 5'-phosphate -> Hydrogen peroxide + Pyridoxal 5'-phosphate in the cytosol. Pyridoxine 5'-phosphate oxidase (EC 1.4.3.5), encoded by WP_085791392.1.
- D-Alanine + Pyridoxal 5'-phosphate -> Pyridoxamine 5'-phosphate + Pyruvate in the cytosol. D-alanine transaminase, encoded by WP_085792078.1.
- H2O + O2 + Pyridoxamine 5'-phosphate -> Hydrogen peroxide + Ammonium + Pyridoxal 5'-phosphate in the cytosol. Pyridoxamine 5'-phosphate oxidase (EC 1.4.3.5), encoded by WP_085791392.1.
- L-Alanine + Pyridoxal 5'-phosphate -> Pyridoxamine 5'-phosphate + Pyruvate in the cytosol. Alanine transaminase, encoded by WP_085792078.1.
- 2-Demethylmenaquinol 8 + S-Adenosyl-L-methionine -> S-Adenosyl-L-homocysteine + H+ + Menaquinol 8 in the cytosol. S-adenosylmethione:2-demthylmenaquinole methyltransferase (menaquinone 8) (EC 2.1.1.163), encoded by WP_085790484.1.
- Dethiobiotin + 2 Sulfur <-> Biotin + Hydrogen sulfide in the cytosol. Biotin synthase (EC 2.8.1.6), no gene assigned.
- GTP + H2O -> Cyclic pyranopterin monophosphate + Diphosphate in the cytosol. Cyclic pyranopterin monophosphate synthase (EC 4.1.99.18), encoded by WP_085790888.1 and WP_085791810.1.
- Cyclic pyranopterin monophosphate + Cu2+ + 2 MoaD Protein with thiocarboxylate -> 5 H+ + 2 MoaD Protein with carboxylate + Molybdopterin in the cytosol. Molybdopterin synthase, encoded by WP_085790521.1 and WP_085790522.1.
- ATP + H+ + MoaD Protein with carboxylate -> MoaD Protein with bound AMP + Diphosphate in the cytosol. Molybdopterin synthase sulfurylase, no gene assigned.
- IscS with bound sulfur + MoaD Protein with bound AMP + NADH -> AMP + IscS sulfur acceptor protein + MoaD Protein with thiocarboxylate + NAD+ in the cytosol. MoaD sulfuration (nadh, assumed), no gene assigned.
- L-Cysteine + IscS sulfur acceptor protein -> L-Alanine + IscS with bound sulfur in the cytosol. ISC Cysteine desulfuration, encoded by WP_085791347.1.
- ATP + H+ + Molybdopterin -> Adenylated molybdopterin + Diphosphate in the cytosol. Molybdopterin adenylyltransferase (EC 2.7.7.75), encoded by WP_085792019.1.
- Molybdenum cofactor + Adenylated molybdopterin -> AMP + Bis-molybdenum cofactor + Cu2+ in the cytosol. Bis-molybdenum cofactor synthase, encoded by WP_085792356.1.
- Bis-molybdenum cofactor + GTP + H+ -> Bis-molybdopterin mono-guanine dinucleotide + Diphosphate in the cytosol. Bis-molybdopterin guanine dinucleotide synthase (single GDP), encoded by WP_085792357.1 or WP_085792358.1 or WP_085792360.1 or (WP_085792357.1 and WP_085792358.1).
- Bis-molybdopterin mono-guanine dinucleotide + GTP + H+ -> Bis-molybdopterin guanine dinucleotide + Diphosphate in the cytosol. Bis-molybdopterin guanine dinucleotide synthase, encoded by WP_085792357.1 or WP_085792358.1 or WP_085792360.1 or (WP_085792357.1 and WP_085792358.1).
- 2 H+ + Molybdate + Adenylated molybdopterin -> AMP + Cu2+ + H2O + Molybdenum cofactor in the cytosol. Molybdenum cofactor synthase, encoded by WP_085792356.1.
- D-Ribulose 5-phosphate -> 3,4-dihydroxy-2-butanone 4-phosphate + Formate + H+ in the cytosol. 3,4-Dihydroxy-2-butanone-4-phosphate synthase (EC 4.1.99.12), encoded by WP_085792132.1 or WP_085793165.1 or WP_085793710.1.
- 4-(1-D-Ribitylamino)-5-aminouracil + 3,4-dihydroxy-2-butanone 4-phosphate -> 6,7-Dimethyl-8-(1-D-ribityl)lumazine + 2 H2O + Phosphate in the cytosol. Riboflavin synthase (EC 2.5.1.78), encoded by WP_085793164.1 or (WP_085791845.1 and WP_085793164.1).
- 2 6,7-Dimethyl-8-(1-D-ribityl)lumazine -> 4-(1-D-Ribitylamino)-5-aminouracil + Riboflavin in the cytosol. Riboflavin synthase (EC 2.5.1.9), encoded by WP_085791845.1 or WP_085793164.1 or (WP_085791845.1 and WP_085793164.1).
- ATP + Riboflavin -> ADP + FMN + H+ in the cytosol. Riboflavin kinase (EC 2.7.1.26), encoded by WP_085791024.1 or WP_085792732.1 or WP_085793400.1.
- ATP + FMN + H+ -> FAD + Diphosphate in the cytosol. FMN adenylyltransferase (EC 2.7.7.2), encoded by WP_085792732.1 or WP_085793400.1.
- FMN + H+ + NADH -> Reduced FMN + NAD+ in the cytosol. FMN reductase (EC 1.5.1.42), encoded by WP_085791866.1 or WP_085792846.1.
- FMN + H+ + NADPH -> Reduced FMN + NADP+ in the cytosol. FMN reductase (EC 1.5.1.39), encoded by WP_085792846.1.
- H+ + O-Succinylbenzoyl-CoA -> 1,4-dihydroxy-2-napthoyl-CoA + H2O in the cytosol. 1,4-dihydroxy-2-napthoyl-CoA synthase, no gene assigned.
- 1,4-dihydroxy-2-napthoyl-CoA + H2O -> CoA + 1,4-Dihydroxy-2-naphthoate + H+ in the cytosol. 1,4-dihydroxy-2-napthoyl-CoA thioesterase, encoded by WP_085793137.1.
- D-Erythrose 4-phosphate + H2O + NAD+ <-> 4-Phospho-D-erythronate + 2 H+ + NADH in the cytosol. Erythrose 4-phosphate dehydrogenase (EC 1.2.1.72), encoded by WP_085790977.1 or WP_085791020.1.
- 4-Phospho-D-erythronate + NAD+ <-> H+ + NADH + 2-Oxo-3-hydroxy-4-phosphobutanoate in the cytosol. Erythronate 4-phosphate (4per) dehydrogenase (EC 1.1.1.290), encoded by WP_085793085.1.
- L-Glutamate + 2-Oxo-3-hydroxy-4-phosphobutanoate <-> 2-Oxoglutarate + O-Phospho-4-hydroxy-L-threonine in the cytosol. O-Phospho-4-hydroxy-L-threonine:2-oxoglutarate aminotransferase (EC 2.6.1.52), no gene assigned.
- H2O + O-Phospho-4-hydroxy-L-threonine -> 4-Hydroxy-L-threonine + Phosphate in the cytosol. 4-Hydroxy-L-threonine synthase (EC 4.2.3.1), encoded by WP_085793494.1.
- 4-Hydroxy-L-threonine + ATP -> ADP + H+ + O-Phospho-4-hydroxy-L-threonine in the cytosol. 4-Hydroxy-L-threonine kinase (EC 2.7.1), no gene assigned.
- FAD + H+ + NADH -> FADH2 + NAD+ in the cytosol. FAD reductase (EC 1.5.1.45), encoded by WP_085790111.1.
- ATP + GDP -> AMP + H+ + Guanosine 3',5'-bis(diphosphate) in the cytosol. GDP diphosphokinase (EC 2.7.6.5), encoded by WP_085790535.1.
- H2O + Guanosine 3',5'-bis(diphosphate) -> GDP + Diphosphate in the cytosol. Guanosine-3',5'-bis(diphosphate) 3'-diphosphatase (EC 3.1.7.2), encoded by WP_085790535.1.
- ATP + L-Cysteine + L-Glutamate -> ADP + Gamma-L-Glutamyl-L-cysteine + H+ + Phosphate in the cytosol. Gamma-glutamylcysteine synthetase (EC 6.3.2.2), no gene assigned.
- ATP + Gamma-L-Glutamyl-L-cysteine + Glycine -> ADP + Reduced glutathione + H+ + Phosphate in the cytosol. Glutathione synthetase (EC 6.3.2.3), encoded by WP_085790217.1.
- Formaldehyde + Reduced glutathione <-> Hydroxymethylglutathione in the cytosol. Formaldehyde glutathione ligase (spontaneous) (EC 4.4.1.22), spontaneous (no gene).
- Hydroxymethylglutathione + NAD+ <-> S-Formylglutathione + H+ + NADH in the cytosol. Formaldehyde dehydrogenase (EC 1.1.1, 1.1.1.284), encoded by WP_085790460.1.
- S-Formylglutathione + H2O -> Formate + Reduced glutathione + H+ in the cytosol. S-Formylglutathione hydralase (EC 3.1.2.12), encoded by WP_085790465.1 or WP_085792985.1.
- Oxidized glutathione + H+ + NADPH <-> 2 Reduced glutathione + NADP+ in the cytosol. Glutathione oxidoreductase (EC 1.8.1.7), encoded by WP_085792189.1.
- GTP + H2O -> 2-Amino-4-hydroxy-6-(erythro-1,2,3-trihydroxypropyl)dihydropteridine triphosphate + Formate + H+ in the cytosol. GTP cyclohydrolase I (EC 3.5.4.16), encoded by WP_085792241.1.
- 2-Amino-4-hydroxy-6-(erythro-1,2,3-trihydroxypropyl)dihydropteridine triphosphate + H2O -> Dihydroneopterin monophosphate + H+ + Diphosphate in the cytosol. Dihydroneopterin triphosphate pyrophosphatase (EC 3.6.1.67), encoded by WP_085790501.1 or WP_085790512.1 or WP_085790607.1 or WP_085791967.1 or WP_085792793.1.
- Dihydroneopterin monophosphate + H2O -> Dihydroneopterin + Phosphate in the cytosol. Dihydroneopterin monophosphate dephosphorylase (EC 3.6.1.-), encoded by WP_085790512.1 or WP_085790607.1 or WP_085791967.1.
- Dihydroneopterin <-> 6-hydroxymethyl dihydropterin + Glycolaldehyde in the cytosol. Dihydroneopterin aldolase reversible (EC 4.1.2.25), encoded by WP_085790246.1.
- 6-hydroxymethyl dihydropterin + ATP -> 6-hydroxymethyl-dihydropterin pyrophosphate + AMP + H+ in the cytosol. 6-hydroxymethyl-dihydropterin pyrophosphokinase (EC 2.7.6.3), encoded by WP_085790537.1.
- GTP + 3 H2O -> 2,5-Diamino-6-(ribosylamino)-4-(3H)-pyrimidinone 5'-phosphate + Formate + 2 H+ + Diphosphate in the cytosol. GTP cyclohydrolase II (25drapp) (EC 3.5.4.25), encoded by WP_085792132.1 or WP_085793165.1.
- 2,5-Diamino-6-(ribosylamino)-4-(3H)-pyrimidinone 5'-phosphate + H+ + H2O -> 5-Amino-6-(5'-phosphoribosylamino)uracil + Ammonium in the cytosol. Diaminohydroxyphosphoribosylaminopryrimidine deaminase (25drapp) (EC 3.5.4.26), encoded by WP_085793652.1.
- 5-Amino-6-(5'-phosphoribosylamino)uracil + H+ + NADPH -> 5-Amino-6-(5'-phosphoribitylamino)uracil + NADP+ in the cytosol. 5-amino-6-(5-phosphoribosylamino)uracil reductase (EC 1.1.1.193), encoded by WP_085793652.1.
- 5-Amino-6-(5'-phosphoribitylamino)uracil + H2O -> 4-(1-D-Ribitylamino)-5-aminouracil + Phosphate in the cytosol. Pyrimidine phosphatase (EC 3.1.3.-), no gene assigned.
- ATP + GTP -> AMP + Guanosine 3'-diphosphate 5'-triphosphate + H+ in the cytosol. GTP diphosphokinase (EC 2.7.6.5), encoded by WP_085790535.1.
- Guanosine 3'-diphosphate 5'-triphosphate + H2O -> GTP + Diphosphate in the cytosol. Guanosine 3'-diphosphate 5'-triphosphate 3'-diphosphatase (EC 3.1.7.2), encoded by WP_085790535.1.
- 4-Methyl-5-(2-hydroxyethyl)-thiazole + ATP -> 4-Methyl-5-(2-phosphoethyl)-thiazole + ADP + H+ in the cytosol. Hydroxyethylthiazole kinase (EC 2.7.1.50), encoded by WP_085790111.1.
- 2-Methyl-4-amino-5-hydroxymethylpyrimidine diphosphate + 4-Methyl-5-(2-phosphoethyl)-thiazole + H+ -> Diphosphate + Thiamin monophosphate in the cytosol. Thiamine-phosphate diphosphorylase (EC 2.5.1.3), encoded by WP_085790110.1 or WP_085791575.1.
- ATP + Thiamin monophosphate -> ADP + Thiamine diphosphate in the cytosol. Thiamine-phosphate kinase (EC 2.7.4.16), encoded by WP_085790820.1.
- 4-Amino-5-hydroxymethyl-2-methylpyrimidine + ATP -> 4-Amino-2-methyl-5-phosphomethylpyrimidine + ADP + H+ in the cytosol. Hydroxymethylpyrimidine kinase (ATP) (EC 2.7.1.49), encoded by WP_085790110.1 or WP_085790745.1.
- 4-Amino-2-methyl-5-phosphomethylpyrimidine + ATP -> 2-Methyl-4-amino-5-hydroxymethylpyrimidine diphosphate + ADP in the cytosol. Phosphomethylpyrimidine kinase (EC 2.7.4.7), encoded by WP_085790110.1 or WP_085790745.1.
- H+ + Octanoyl-ACP (n-C8:0ACP) -> Acyl carrier protein + Octanoate (protein bound) in the cytosol. Lipoyl(octanoyl) transferase, encoded by WP_085791558.1.
- [4Fe-4S] iron-sulfur cluster + 2 S-Adenosyl-L-methionine + H+ + NAD+ + Octanoate (protein bound) -> [2Fe-2S] iron-sulfur cluster + 2 5'-Deoxyadenosine + 2 Fe2+ + Lipoate (protein bound) + 2 L-Methionine + NADH in the cytosol. Lipoate synthase, encoded by WP_085791485.1.
- [2Fe-2S] iron-sulfur cluster + S-Adenosyl-L-methionine + Dethiobiotin -> [2Fe-1S] desulfurated iron-sulfur cluster + Biotin + 5'-Deoxyadenosine + H+ + L-Methionine in the cytosol. Biotin synthase, no gene assigned.
- [2Fe-1S] desulfurated iron-sulfur cluster + ATP + H2O + SufBCD scaffold complex + SufSE with bound sulfur -> ADP + 5 H+ + Phosphate + SufBCD with bound [2Fe-2S] cluster + SufSE sulfur acceptor complex in the cytosol. SUF [2Fe-2S] regeneration, encoded by WP_085791032.1 and WP_085791035.1 and WP_085791036.1 and WP_085791039.1 and WP_085791640.1.
- ATP + FADH2 + 2 Fe2+ + H2O + SufBCD with bound [2Fe-2S] cluster + 2 SufSE with bound sulfur -> ADP + FAD + 7 H+ + Phosphate + SufBCD with two bound [2Fe-2S] clusters + 2 SufSE sulfur acceptor complex in the cytosol. SUF [2Fe-2S] Synthesis II, no gene assigned.
- FADH2 + 2 H+ + SufBCD with two bound [2Fe-2S] clusters -> FAD + SufBCD with bound [4Fe-4S] cluster in the cytosol. SUF [4Fe-4S] Reduction, encoded by WP_085791035.1 and WP_085791036.1 and WP_085791039.1.
- 4 H+ + SufBCD with bound [4Fe-4S] cluster -> [4Fe-4S] iron-sulfur cluster + SufBCD scaffold complex in the cytosol. SUF [4Fe-4S] Transfer, encoded by WP_085791035.1 and WP_085791036.1 and WP_085791039.1 and WP_085791122.1.
- L-Cysteine + SufSE sulfur acceptor complex -> L-Alanine + SufSE with bound sulfur in the cytosol. SUF Cysteine desulfuration, encoded by WP_085791032.1 and WP_085791640.1.
- 4 H+ + SufBCD with bound [2Fe-2S] cluster -> [2Fe-2S] iron-sulfur cluster + SufBCD scaffold complex in the cytosol. SUF [2Fe-2S] Transfer, encoded by WP_085791035.1 and WP_085791036.1 and WP_085791039.1 and WP_085791122.1.
- 5'-Deoxyadenosine + H2O -> 5'-deoxyribose + Adenine in the cytosol. 5'-deoxyadenosine nuclosidase, no gene assigned.
- Fe2+ + Protoporphyrin -> 2 H+ + Protoheme in the cytosol. Ferrochelatase (EC 4.99.1.1), encoded by WP_085792569.1.
- Fe2+ + Sirohydrochlorin -> 3 H+ + Siroheme in the cytosol. Sirohydrochlorin ferrochelatase (EC 4.99.1.4), encoded by WP_085790218.1 or WP_085791658.1.
- 3-Methyl-2-oxobutanoate + H2O + 5,10-Methylenetetrahydrofolate -> 2-Dehydropantoate + 5,6,7,8-Tetrahydrofolate in the cytosol. 3-methyl-2-oxobutanoate hydroxymethyltransferase (EC 2.1.2.11), encoded by WP_085792947.1.
- 2-Dehydropantoate + H+ + NADPH -> NADP+ + (R)-Pantoate in the cytosol. 2-dehydropantoate 2-reductase (EC 1.1.1.169), encoded by WP_085789895.1 or WP_085791655.1.
- Beta-Alanine + ATP + (R)-Pantoate -> AMP + H+ + (R)-Pantothenate + Diphosphate in the cytosol. Pantothenate synthase (EC 6.3.2.1), encoded by WP_085792283.1.
- ATP + (R)-Pantothenate -> D-4'-Phosphopantothenate + ADP + H+ in the cytosol. Pantothenate kinase (EC 2.7.1.33), encoded by WP_085791770.1.
- D-4'-Phosphopantothenate + CTP + L-Cysteine -> N-((R)-4-Phosphopantothenoyl)-L-cysteine + CMP + H+ + Diphosphate in the cytosol. Phosphopantothenate-cysteine ligase (EC 6.3.2.5), encoded by WP_085790212.1 or WP_085791224.1.
- N-((R)-4-Phosphopantothenoyl)-L-cysteine + H+ -> CO2 + Pantetheine 4'-phosphate in the cytosol. Phosphopantothenoylcysteine decarboxylase (EC 4.1.1.36), encoded by WP_085790212.1 or WP_085791224.1.
- ATP + H+ + Pantetheine 4'-phosphate -> Dephospho-CoA + Diphosphate in the cytosol. Pantetheine-phosphate adenylyltransferase (EC 2.7.7.3), encoded by WP_085790978.1.
- ATP + Dephospho-CoA -> ADP + CoA + H+ in the cytosol. Dephospho-CoA kinase (EC 2.7.1.24), encoded by WP_085792508.1.
- H2O + NAD+ -> AMP + 2 H+ + NMN in the cytosol. NAD diphosphatase (EC 3.6.1.9), encoded by WP_085791762.1 or WP_085792343.1.
- ATP + H+ + NMN -> NAD+ + Diphosphate in the cytosol. Nicotinamide-nucleotide adenylyltransferase (EC 2.7.7.18), encoded by WP_085793252.1.
- ATP + NAD+ -> ADP + H+ + NADP+ in the cytosol. NAD kinase (EC 2.7.1.23), encoded by WP_085792077.1.
- ATP + Deamino-NAD+ + Ammonium -> AMP + H+ + NAD+ + Diphosphate in the cytosol. NAD synthase (nh3) (EC 6.3.1.5), encoded by WP_085793118.1.
- H2O + Nicotinamide -> Nicotinate + Ammonium in the cytosol. Nicotinamidase (EC 3.5.1.19), encoded by WP_085790571.1 or WP_085793073.1.
- ATP + H2O + Nicotinate + 5-Phospho-alpha-D-ribose 1-diphosphate -> ADP + Nicotinate D-ribonucleotide + Phosphate + Diphosphate in the cytosol. Nicotinic acid mononucleotide pyrophosphorylase (EC 6.3.4.21), encoded by WP_085790570.1.
- Coproporphyrinogen III + 2 H+ + O2 -> 2 CO2 + 2 H2O + Protoporphyrinogen IX in the cytosol. Coproporphyrinogen oxidase (O2 required) (EC 1.3.3.3), encoded by WP_085792455.1.
- 1.5 O2 + Protoporphyrinogen IX -> 3 H2O + Protoporphyrin in the cytosol. Protoporphyrinogen oxidase (aerobic) (EC 1.3.3.4), encoded by WP_085791077.1 or WP_085792787.1 or WP_085793500.1.
- 3 Fumarate + Protoporphyrinogen IX -> Protoporphyrin + 3 Succinate in the cytosol. Protoporphyrinogen oxidase (anaerobic) (EC 1.3.3.4), encoded by WP_085793500.1.
- 2 S-Adenosyl-L-methionine + Coproporphyrinogen III -> 2 CO2 + 2 5'-Deoxyadenosine + 2 L-Methionine + Protoporphyrinogen IX in the cytosol. Oxygen Independent coproporphyrinogen-III oxidase (EC 1.3.99.22), encoded by WP_085792420.1.
- L-Glutamate 1-semialdehyde <-> 5-Amino-4-oxopentanoate in the cytosol. Glutamate-1-semialdehyde aminotransferase (EC 5.4.3.8), no gene assigned.
- 2 5-Amino-4-oxopentanoate -> H+ + 2 H2O + Porphobilinogen in the cytosol. Porphobilinogen synthase (EC 4.2.1.24), encoded by WP_085790923.1.
- H2O + 4 Porphobilinogen -> Hydroxymethylbilane + 4 Ammonium in the cytosol. Hydroxymethylbilane synthase (EC 4.3.1.8), encoded by WP_085792341.1.
- Hydroxymethylbilane -> H2O + Uroporphyrinogen III in the cytosol. Uroporphyrinogen-III synthase (EC 4.2.1.75), encoded by WP_085792469.1.
- 2 S-Adenosyl-L-methionine + Uroporphyrinogen III -> 2 S-Adenosyl-L-homocysteine + Dihydrosirohydrochlorin + H+ in the cytosol. Uroporphyrinogen methyltransferase (EC 2.1.1.107), encoded by WP_085790218.1 or WP_085791658.1 or WP_085792469.1.
- Dihydrosirohydrochlorin + NAD+ -> H+ + NADH + Sirohydrochlorin in the cytosol. Sirohydrochlorin dehydrogenase (NAD) (EC 1.3.1.76), encoded by WP_085790218.1 or WP_085791658.1.
- Dihydrosirohydrochlorin + NAD+ -> H+ + NADH + Sirohydrochlorin 2 in the cytosol. SHCHD3, encoded by WP_085790218.1.
- 4 H+ + Uroporphyrinogen III -> 4 CO2 + Coproporphyrinogen III in the cytosol. Uroporphyrinogen decarboxylase (uroporphyrinogen III) (EC 4.1.1.37), encoded by WP_085792340.1.
- L-Glutamyl-tRNA(Glu) + H+ + NADPH -> L-Glutamate 1-semialdehyde + NADP+ + TRNA (Glu) in the cytosol. Glutamyl-tRNA reductase (EC 1.2.1.70), no gene assigned.
- ATP + L-Glutamate + TRNA (Glu) -> AMP + L-Glutamyl-tRNA(Glu) + Diphosphate in the cytosol. Glutamyl-tRNA synthetase (EC 6.1.1.24), encoded by WP_085791728.1 or WP_085792339.1.